Gluconeogenesis in Lentilactobacillus senioris DSM 24302 = JCM 17472

Class: Carbohydrate biosynthesis. Proteins placed by automatic annotation (unreviewed entries).

Member: glucose-6-phosphate isomerase (EC 5.3.1.9). Genes: pgi (FC56_GL000329, A0A0R2D0V0)
  alpha-D-glucose 6-phosphate = beta-D-fructose 6-phosphate [RHEA:11816]
Member: triose-phosphate isomerase (EC 5.3.1.1). Genes: tpiA (FC56_GL000192, A0A0R2CPE2)
  D-glyceraldehyde 3-phosphate = dihydroxyacetone phosphate [RHEA:18585]
